Aminosugar metabolism in Bacteroides ovatus ERR2221136
Subsystem of AGORA2 Bacteroides ovatus ERR2221136, a genome-scale metabolic model of Bacteroides ovatus ERR2221136, version 2.01. It holds 17 reactions and 36 genes.

reaction | equation | compartment | EC | gene rule | PMID
N-acetylgalactosamine kinase (6-phosphate) | N-acetyl-D-galactosamine + ATP => N-Acetyl-D-galactosamine 6-phosphate + ADP + H+ | cytosol | 2.7.1.157 | - | -
N-acetylgalactosamine-6-phosphate amidohydrolase | N-Acetyl-D-galactosamine 6-phosphate + H2O => Acetate + D-galactosamine-6-phosphate | cytosol | 3.5.1.25 | - | -
Galactosamine-6-phosphate deaminase | D-galactosamine-6-phosphate + H2O => Ammonium + D-Tagatose 6-phosphate | cytosol | - | - | -
Hexosaminidase | N,N-diacetylchitobiose + H2O <=> 2 N-acetyl-D-glucosamine | cytosol | 3.2.1.52 | ERR2221136.contigs.RAST.CDS.4835 or ERR2221136.contigs.RAST.CDS.527 or ERR2221136.contigs.RAST.CDS.3599 or ERR2221136.contigs.RAST.CDS.3252 or ERR2221136.contigs.RAST.CDS.116 or ERR2221136.contigs.RAST.CDS.115 or ERR2221136.contigs.RAST.CDS.4031 or ERR2221136.contigs.RAST.CDS.1636 or ERR2221136.contigs.RAST.CDS.2736 or ERR2221136.contigs.RAST.CDS.3275 or ERR2221136.contigs.RAST.CDS.4030 or ERR2221136.contigs.RAST.CDS.1579 or ERR2221136.contigs.RAST.CDS.4518 or ERR2221136.contigs.RAST.CDS.683 | -
N-Acetylglucosamine 2-Epimerase | N-acetyl-D-glucosamine <=> N-acetyl-D-mannosamine | cytosol | 5.1.3.8 | ERR2221136.contigs.RAST.CDS.121 or ERR2221136.contigs.RAST.CDS.144 | -
UDP-N-acetyl-D-glucosamine 2-epimerase (Hydrolysis) | H2O + UDP-N-acetyl-alpha-D-glucosamine(2-) <=> N-acetyl-D-mannosamine + H+ + UDP | cytosol | 3.2.1.183, 5.1.3.14, 5.1.3.7 | ERR2221136.contigs.RAST.CDS.724 or ERR2221136.contigs.RAST.CDS.84 or ERR2221136.contigs.RAST.CDS.54 | -
N-Acetylglucosamine Kinase | N-acetyl-D-glucosamine + ATP => N-acetyl-D-glucosamine 6-phosphate(2-) + ADP + H+ | cytosol | 2.7.1.59 | - | -
N-Acetylglucosamine-6-Phosphate Deacetylase | N-acetyl-D-glucosamine 6-phosphate(2-) + H2O => Acetate + D-Glucosamine 6-phosphate | cytosol | 3.5.1.25 | ERR2221136.contigs.RAST.CDS.1013 or ERR2221136.contigs.RAST.CDS.1012 or ERR2221136.contigs.RAST.CDS.4832 | -
Glucosamine-6-Phosphate Deaminase | D-Glucosamine 6-phosphate + H2O => D-Fructose 6-phosphate + Ammonium | cytosol | 3.5.99.6 | ERR2221136.contigs.RAST.CDS.4831 or ERR2221136.contigs.RAST.CDS.2820 or ERR2221136.contigs.RAST.CDS.2540 | -
Glutamine-Fructose-6-Phosphate Transaminase | D-Fructose 6-phosphate + L-glutamine => D-Glucosamine 6-phosphate + L-glutamate | cytosol | 2.6.1.16 | ERR2221136.contigs.RAST.CDS.266 or ERR2221136.contigs.RAST.CDS.928 | -
Hexokinase (D-Glucosamine:ATP) | ATP + D-Glucosamine => ADP + D-Glucosamine 6-phosphate + H+ | cytosol | 2.7.1.1, 2.7.1.8 | - | -
UDP-N-Acetylglucosamine Diphosphorylase | N-Acetyl-D-glucosamine 1-phosphate + H+ + UTP => Diphosphate + UDP-N-acetyl-alpha-D-glucosamine(2-) | cytosol | 2.7.7.23 | - | -
UDP-N-acetylglucosamine 2-epimerase | UDP-N-acetyl-alpha-D-glucosamine(2-) <=> UDP-N-acetyl-D-mannosamine | cytosol | 5.1.3.14 | ERR2221136.contigs.RAST.CDS.54 or ERR2221136.contigs.RAST.CDS.84 or ERR2221136.contigs.RAST.CDS.724 | -
beta-1,4-N-acetylmannosaminyltransferase | UDP-N-acetyl-D-mannosamine + Undecaprenyl diphospho N-acetyl-glucosamine <=> N-Acetyl-beta-D-mannosaminyl-1,4-N-acetyl-D- glucosaminyldiphosphoundecaprenol + H+ + UDP | cytosol | 2.4.1.187 | ERR2221136.contigs.RAST.CDS.2650 | -
UDP-N-Acetylglucosamine 4-Epimerase | UDP-N-acetyl-alpha-D-glucosamine(2-) <=> UDP-N-acetyl-D-galactosamine(2-) | cytosol | 5.1.3.7 | ERR2221136.contigs.RAST.CDS.470 or ERR2221136.contigs.RAST.CDS.2333 or ERR2221136.contigs.RAST.CDS.1136 or ERR2221136.contigs.RAST.CDS.60 or ERR2221136.contigs.RAST.CDS.286 | -
UDP-N-acetylglucosamine acyltransferase | (R)-3-Hydroxytetradecanoyl-[acyl-carrier protein] + UDP-N-acetyl-alpha-D-glucosamine(2-) <=> acyl carrier protein + UDP-3-O-(3-hydroxytetradecanoyl)-N-acetylglucosamine | cytosol | 2.3.1.129 | ERR2221136.contigs.RAST.CDS.3171 or ERR2221136.contigs.RAST.CDS.573 | -
UDP-N-acetylglucosamine 1-carboxyvinyltransferase (EC 2.5.1.7) | Phosphoenolpyruvate + UDP-N-acetyl-alpha-D-glucosamine(2-) <=> phosphate + UDP-N-acetyl-3-O-(1-carboxyvinyl)-D-glucosamine | cytosol | 2.5.1.7 | ERR2221136.contigs.RAST.CDS.3988 | -

Genes: ERR2221136.contigs.RAST.CDS.121, ERR2221136.contigs.RAST.CDS.144, ERR2221136.contigs.RAST.CDS.1013, ERR2221136.contigs.RAST.CDS.1012, ERR2221136.contigs.RAST.CDS.4832, ERR2221136.contigs.RAST.CDS.4835, ERR2221136.contigs.RAST.CDS.527, ERR2221136.contigs.RAST.CDS.3599, ERR2221136.contigs.RAST.CDS.3252, ERR2221136.contigs.RAST.CDS.116, ERR2221136.contigs.RAST.CDS.115, ERR2221136.contigs.RAST.CDS.4031, ERR2221136.contigs.RAST.CDS.1636, ERR2221136.contigs.RAST.CDS.2736, ERR2221136.contigs.RAST.CDS.3275, ERR2221136.contigs.RAST.CDS.4030, ERR2221136.contigs.RAST.CDS.1579, ERR2221136.contigs.RAST.CDS.4518, ERR2221136.contigs.RAST.CDS.683, ERR2221136.contigs.RAST.CDS.4831, ERR2221136.contigs.RAST.CDS.2820, ERR2221136.contigs.RAST.CDS.2540, ERR2221136.contigs.RAST.CDS.266, ERR2221136.contigs.RAST.CDS.928, ERR2221136.contigs.RAST.CDS.2650, ERR2221136.contigs.RAST.CDS.54, ERR2221136.contigs.RAST.CDS.84, ERR2221136.contigs.RAST.CDS.724, ERR2221136.contigs.RAST.CDS.470, ERR2221136.contigs.RAST.CDS.2333, ERR2221136.contigs.RAST.CDS.1136, ERR2221136.contigs.RAST.CDS.60, ERR2221136.contigs.RAST.CDS.286, ERR2221136.contigs.RAST.CDS.3171, ERR2221136.contigs.RAST.CDS.573, ERR2221136.contigs.RAST.CDS.3988